Organism: Streptomyces klenkii. Proteins placed by automatic annotation (unreviewed entries).

Member: glutamate--cysteine ligase (EC 6.3.2.2). Genes: egtA (D7231_26590, A0A3B0AYS9)
  L-cysteine + L-glutamate + ATP = gamma-L-glutamyl-L-cysteine + ADP + phosphate + H(+) [RHEA:13285]
Member: L-histidine N(alpha)-methyltransferase (EC 2.1.1.44). Genes: egtD (D7231_26605, A0A3B0AY98)
  L-histidine + 3 S-adenosyl-L-methionine = hercynine + 3 S-adenosyl-L-homocysteine + 3 H(+) [RHEA:38471]
Member: gamma-glutamyl hercynylcysteine S-oxide synthase (EC 1.14.99.50). Genes: egtB (D7231_26595, A0A3B0AYC8)
  gamma-L-glutamyl-L-cysteine + hercynine + O2 = gamma-L-glutamyl-hercynylcysteine S-oxide + H2O [RHEA:42672]
Member: gamma-glutamyl hercynylcysteine S-oxide hydrolase (EC 3.5.1.118). Genes: egtC (D7231_26600, A0A3B0AYL5)
  gamma-L-glutamyl-hercynylcysteine S-oxide + H2O = S-(hercyn-2-yl)-L-cysteine S-oxide + L-glutamate [RHEA:42684]

Pathway: ergothioneine biosynthesis (amino-acid biosynthesis) in Streptomyces klenkii.
